Organism: Acinetobacter tianfuensis. Proteins placed by automatic annotation (unreviewed entries).

Sub-pathway: pyridoxal 5'-phosphate from pyridoxine 5'-phosphate
Step 1 of 1: pyridoxal 5'-phosphate synthase (EC 1.4.3.5). Genes: pdxH (D7V32_10040, A0A3A8EPL2)
  pyridoxine 5'-phosphate + O2 = pyridoxal 5'-phosphate + H2O2 [RHEA:15149]
  pyridoxamine 5'-phosphate + O2 + H2O = pyridoxal 5'-phosphate + H2O2 + NH4(+) [RHEA:15817]

Pathway: pyridoxal 5'-phosphate salvage (cofactor metabolism) in Acinetobacter tianfuensis.
